# ONIVA04G27460 targets (part 6 of 7)

Organism: Oryza nivara
Source: PlantRegMap
Method: promoter scan with the factor's binding motif, no further support

Genes with the motif in their promoter, continued:
ONIVA08G05970, ONIVA08G05980, ONIVA08G05990, ONIVA08G06020, ONIVA08G06030, ONIVA08G06130, ONIVA08G06160, ONIVA08G06170, ONIVA08G06180, ONIVA08G06210, ONIVA08G06230, ONIVA08G06240, ONIVA08G06310, ONIVA08G06320, ONIVA08G06340, ONIVA08G06410, ONIVA08G06420, ONIVA08G06440, ONIVA08G06480, ONIVA08G06490, ONIVA08G06530, ONIVA08G06540, ONIVA08G06550, ONIVA08G06620, ONIVA08G06630,
ONIVA08G06640, ONIVA08G06660, ONIVA08G06690, ONIVA08G06720, ONIVA08G06810, ONIVA08G06870, ONIVA08G06930, ONIVA08G06960, ONIVA08G07010, ONIVA08G07040, ONIVA08G07060, ONIVA08G07070, ONIVA08G07130, ONIVA08G07140, ONIVA08G07160, ONIVA08G07170, ONIVA08G07300, ONIVA08G07320, ONIVA08G07330, ONIVA08G07350, ONIVA08G07430, ONIVA08G07460, ONIVA08G07500, ONIVA08G07510, ONIVA08G07530,
ONIVA08G07550, ONIVA08G07560, ONIVA08G07640, ONIVA08G07650, ONIVA08G07720, ONIVA08G07790, ONIVA08G07820, ONIVA08G07840, ONIVA08G07880, ONIVA08G07890, ONIVA08G07900, ONIVA08G07920, ONIVA08G07970, ONIVA08G07990, ONIVA08G08020, ONIVA08G08060, ONIVA08G08140, ONIVA08G08160, ONIVA08G08170, ONIVA08G08180, ONIVA08G08200, ONIVA08G08210, ONIVA08G08250, ONIVA08G08260, ONIVA08G08310,
ONIVA08G08340, ONIVA08G08380, ONIVA08G08420, ONIVA08G08460, ONIVA08G08490, ONIVA08G08500, ONIVA08G08560, ONIVA08G08570, ONIVA08G08580, ONIVA08G08610, ONIVA08G08640, ONIVA08G08660, ONIVA08G08670, ONIVA08G08680, ONIVA08G08690, ONIVA08G08720, ONIVA08G08790, ONIVA08G08800, ONIVA08G08820, ONIVA08G08840, ONIVA08G08880, ONIVA08G08890, ONIVA08G08900, ONIVA08G08910, ONIVA08G08960,
ONIVA08G08990, ONIVA08G09010, ONIVA08G09060, ONIVA08G09100, ONIVA08G09110, ONIVA08G09120, ONIVA08G09140, ONIVA08G09150, ONIVA08G09160, ONIVA08G09180, ONIVA08G09210, ONIVA08G09220, ONIVA08G09260, ONIVA08G09270, ONIVA08G09290, ONIVA08G09330, ONIVA08G09340, ONIVA08G09350, ONIVA08G09380, ONIVA08G09390, ONIVA08G09430, ONIVA08G09530, ONIVA08G09540, ONIVA08G09640, ONIVA08G09680,
ONIVA08G09690, ONIVA08G09700, ONIVA08G09710, ONIVA08G09720, ONIVA08G09740, ONIVA08G09840, ONIVA08G09850, ONIVA08G09860, ONIVA08G09890, ONIVA08G09950, ONIVA08G10010, ONIVA08G10040, ONIVA08G10050, ONIVA08G10080, ONIVA08G10110, ONIVA08G10160, ONIVA08G10240, ONIVA08G10250, ONIVA08G10260, ONIVA08G10280, ONIVA08G10290, ONIVA08G10310, ONIVA08G10320, ONIVA08G10360, ONIVA08G10390,
ONIVA08G10430, ONIVA08G10440, ONIVA08G10500, ONIVA08G10510, ONIVA08G10520, ONIVA08G10540, ONIVA08G10590, ONIVA08G10600, ONIVA08G10660, ONIVA08G10740, ONIVA08G10770, ONIVA08G10800, ONIVA08G10810, ONIVA08G10890, ONIVA08G10930, ONIVA08G10940, ONIVA08G10950, ONIVA08G10980, ONIVA08G11000, ONIVA08G11010, ONIVA08G11020, ONIVA08G11030, ONIVA08G11040, ONIVA08G11060, ONIVA08G11080,
ONIVA08G11090, ONIVA08G11100, ONIVA08G11140, ONIVA08G11180, ONIVA08G11200, ONIVA08G11250, ONIVA08G11340, ONIVA08G11360, ONIVA08G11390, ONIVA08G11430, ONIVA08G11450, ONIVA08G11480, ONIVA08G11510, ONIVA08G11560, ONIVA08G11590, ONIVA08G11600, ONIVA08G11670, ONIVA08G11700, ONIVA08G11770, ONIVA08G11780, ONIVA08G11910, ONIVA08G11930, ONIVA08G11950, ONIVA08G11970, ONIVA08G11980,
ONIVA08G11990, ONIVA08G12010, ONIVA08G12070, ONIVA08G12080, ONIVA08G12110, ONIVA08G12130, ONIVA08G12150, ONIVA08G12180, ONIVA08G12190, ONIVA08G12200, ONIVA08G12330, ONIVA08G12370, ONIVA08G12410, ONIVA08G12470, ONIVA08G12490, ONIVA08G12500, ONIVA08G12510, ONIVA08G12520, ONIVA08G12530, ONIVA08G12570, ONIVA08G12590, ONIVA08G12660, ONIVA08G12730, ONIVA08G12790, ONIVA08G12800,
ONIVA08G12830, ONIVA08G12840, ONIVA08G12870, ONIVA08G12890, ONIVA08G12930, ONIVA08G12950, ONIVA08G12960, ONIVA08G12980, ONIVA08G13000, ONIVA08G13040, ONIVA08G13050, ONIVA08G13120, ONIVA08G13190, ONIVA08G13200, ONIVA08G13210, ONIVA08G13220, ONIVA08G13250, ONIVA08G13310, ONIVA08G13380, ONIVA08G13390, ONIVA08G13420, ONIVA08G13440, ONIVA08G13450, ONIVA08G13460, ONIVA08G13470,
ONIVA08G13480, ONIVA08G13490, ONIVA08G13510, ONIVA08G13540, ONIVA08G13550, ONIVA08G13560, ONIVA08G13610, ONIVA08G13620, ONIVA08G13630, ONIVA08G13690, ONIVA08G13700, ONIVA08G13740, ONIVA08G13770, ONIVA08G13820, ONIVA08G13840, ONIVA08G13880, ONIVA08G13890, ONIVA08G13910, ONIVA08G13930, ONIVA08G13940, ONIVA08G13950, ONIVA08G13980, ONIVA08G14000, ONIVA08G14020, ONIVA08G14030,
ONIVA08G14110, ONIVA08G14170, ONIVA08G14190, ONIVA08G14300, ONIVA08G14360, ONIVA08G14380, ONIVA08G14400, ONIVA08G14490, ONIVA08G14500, ONIVA08G14530, ONIVA08G14540, ONIVA08G14550, ONIVA08G14610, ONIVA08G14660, ONIVA08G14690, ONIVA08G14720, ONIVA08G14730, ONIVA08G14780, ONIVA08G14810, ONIVA08G14870, ONIVA08G14900, ONIVA08G14920, ONIVA08G14940, ONIVA08G14950, ONIVA08G14960,
ONIVA08G14970, ONIVA08G15050, ONIVA08G15070, ONIVA08G15100, ONIVA08G15120, ONIVA08G15130, ONIVA08G15140, ONIVA08G15160, ONIVA08G15170, ONIVA08G15180, ONIVA08G15220, ONIVA08G15230, ONIVA08G15260, ONIVA08G15280, ONIVA08G15290, ONIVA08G15300, ONIVA08G15320, ONIVA08G15350, ONIVA08G15360, ONIVA08G15380, ONIVA08G15410, ONIVA08G15420, ONIVA08G15470, ONIVA08G15500, ONIVA08G15510,
ONIVA08G15530, ONIVA08G15540, ONIVA08G15570, ONIVA08G15610, ONIVA08G15630, ONIVA08G15640, ONIVA08G15650, ONIVA08G15700, ONIVA08G15710, ONIVA08G15750, ONIVA08G15790, ONIVA08G15800, ONIVA08G15850, ONIVA08G15860, ONIVA08G15880, ONIVA08G15890, ONIVA08G15900, ONIVA08G15920, ONIVA08G15930, ONIVA08G15940, ONIVA08G15950, ONIVA08G15960, ONIVA08G15970, ONIVA08G15980, ONIVA08G16000,
ONIVA08G16050, ONIVA08G16060, ONIVA08G16070, ONIVA08G16080, ONIVA08G16100, ONIVA08G16120, ONIVA08G16130, ONIVA08G16160, ONIVA08G16180, ONIVA08G16190, ONIVA08G16200, ONIVA08G16210, ONIVA08G16220, ONIVA08G16240, ONIVA08G16250, ONIVA08G16290, ONIVA08G16330, ONIVA08G16360, ONIVA08G16370, ONIVA08G16380, ONIVA08G16410, ONIVA08G16420, ONIVA08G16430, ONIVA08G16450, ONIVA08G16470,
ONIVA08G16490, ONIVA08G16520, ONIVA08G16540, ONIVA08G16550, ONIVA08G16630, ONIVA08G16660, ONIVA08G16670, ONIVA08G16690, ONIVA08G16700, ONIVA08G16720, ONIVA08G16730, ONIVA08G16740, ONIVA08G16750, ONIVA08G16800, ONIVA08G16840, ONIVA08G16860, ONIVA08G16880, ONIVA08G16890, ONIVA08G16900, ONIVA08G16950, ONIVA08G16970, ONIVA08G16980, ONIVA08G16990, ONIVA08G17000, ONIVA08G17070,
ONIVA08G17090, ONIVA08G17100, ONIVA08G17110, ONIVA08G17130, ONIVA08G17160, ONIVA08G17190, ONIVA08G17220, ONIVA08G17250, ONIVA08G17280, ONIVA08G17290, ONIVA08G17300, ONIVA08G17330, ONIVA08G17350, ONIVA08G17360, ONIVA08G17390, ONIVA08G17400, ONIVA08G17440, ONIVA08G17450, ONIVA08G17470, ONIVA08G17480, ONIVA08G17490, ONIVA08G17500, ONIVA08G17540, ONIVA08G17570, ONIVA08G17580,
ONIVA08G17590, ONIVA08G17600, ONIVA08G17620, ONIVA08G17670, ONIVA08G17700, ONIVA08G17710, ONIVA08G17720, ONIVA08G17730, ONIVA08G17740, ONIVA08G17760, ONIVA08G17770, ONIVA08G17790, ONIVA08G17800, ONIVA08G17830, ONIVA08G17930, ONIVA08G17980, ONIVA08G18030, ONIVA08G18040, ONIVA08G18060, ONIVA08G18080, ONIVA08G18090, ONIVA08G18110, ONIVA08G18130, ONIVA08G18140, ONIVA08G18150,
ONIVA08G18160, ONIVA08G18190, ONIVA08G18210, ONIVA08G18220, ONIVA08G18260, ONIVA08G18310, ONIVA08G18320, ONIVA08G18340, ONIVA08G18380, ONIVA08G18390, ONIVA08G18410, ONIVA08G18430, ONIVA08G18460, ONIVA08G18470, ONIVA08G18510, ONIVA08G18540, ONIVA08G18570, ONIVA08G18580, ONIVA08G18610, ONIVA08G18630, ONIVA08G18650, ONIVA08G18710, ONIVA08G18750, ONIVA08G18770, ONIVA08G18800,
ONIVA08G18850, ONIVA08G18920, ONIVA08G18930, ONIVA08G18950, ONIVA08G18970, ONIVA08G18990, ONIVA08G19010, ONIVA08G19030, ONIVA08G19040, ONIVA08G19050, ONIVA08G19070, ONIVA08G19080, ONIVA08G19100, ONIVA08G19110, ONIVA08G19150, ONIVA08G19220, ONIVA08G19260, ONIVA08G19270, ONIVA08G19300, ONIVA08G19360, ONIVA08G19380, ONIVA08G19390, ONIVA08G19480, ONIVA08G19510, ONIVA08G19560,
ONIVA08G19570, ONIVA08G19580, ONIVA08G19590, ONIVA08G19630, ONIVA08G19650, ONIVA08G19670, ONIVA08G19690, ONIVA08G19730, ONIVA08G19740, ONIVA08G19760, ONIVA08G19770, ONIVA08G19780, ONIVA08G19820, ONIVA08G19830, ONIVA08G19860, ONIVA08G19870, ONIVA08G19880, ONIVA08G19930, ONIVA08G19940, ONIVA08G19950, ONIVA08G19980, ONIVA08G20000, ONIVA08G20010, ONIVA08G20020, ONIVA08G20030,
ONIVA08G20040, ONIVA08G20050, ONIVA08G20060, ONIVA08G20090, ONIVA08G20140, ONIVA08G20150, ONIVA08G20160, ONIVA08G20170, ONIVA08G20180, ONIVA08G20200, ONIVA08G20210, ONIVA08G20220, ONIVA08G20230, ONIVA08G20240, ONIVA08G20270, ONIVA08G20370, ONIVA08G20430, ONIVA08G20440, ONIVA08G20450, ONIVA08G20460, ONIVA08G20510, ONIVA08G20530, ONIVA08G20580, ONIVA08G20600, ONIVA08G20610,
ONIVA08G20620, ONIVA08G20650, ONIVA08G20660, ONIVA08G20670, ONIVA08G20690, ONIVA08G20700, ONIVA08G20730, ONIVA08G20760, ONIVA08G20770, ONIVA08G20800, ONIVA08G20830, ONIVA08G20850, ONIVA08G20910, ONIVA08G20920, ONIVA08G20980, ONIVA08G21000, ONIVA08G21030, ONIVA08G21040, ONIVA08G21070, ONIVA08G21120, ONIVA08G21130, ONIVA08G21150, ONIVA08G21160, ONIVA08G21170, ONIVA08G21200,
ONIVA08G21220, ONIVA08G21280, ONIVA08G21290, ONIVA08G21330, ONIVA08G21400, ONIVA08G21420, ONIVA08G21470, ONIVA08G21480, ONIVA08G21490, ONIVA08G21500, ONIVA08G21520, ONIVA08G21530, ONIVA08G21550, ONIVA08G21560, ONIVA08G21580, ONIVA08G21600, ONIVA08G21610, ONIVA08G21630, ONIVA08G21650, ONIVA08G21680, ONIVA08G21690, ONIVA08G21700, ONIVA08G21710, ONIVA08G21770, ONIVA08G21860,
ONIVA08G21950, ONIVA08G21980, ONIVA08G22030, ONIVA08G22040, ONIVA08G22060, ONIVA08G22070, ONIVA08G22090, ONIVA08G22140, ONIVA08G22160, ONIVA08G22200, ONIVA08G22210, ONIVA08G22230, ONIVA08G22240, ONIVA08G22260, ONIVA08G22290, ONIVA08G22340, ONIVA08G22370, ONIVA08G22380, ONIVA08G22390, ONIVA08G22430, ONIVA08G22460, ONIVA08G22500, ONIVA08G22510, ONIVA08G22560, ONIVA08G22610,
ONIVA08G22640, ONIVA08G22660, ONIVA08G22670, ONIVA08G22680, ONIVA08G22690, ONIVA08G22700, ONIVA08G22710, ONIVA08G22750, ONIVA08G22760, ONIVA08G22780, ONIVA08G22790, ONIVA08G22800, ONIVA08G22820, ONIVA08G22830, ONIVA08G22870, ONIVA08G22890, ONIVA08G22910, ONIVA08G22920, ONIVA08G22990, ONIVA08G23000, ONIVA08G23010, ONIVA08G23020, ONIVA08G23030, ONIVA08G23050, ONIVA08G23070,
ONIVA08G23080, ONIVA08G23100, ONIVA08G23160, ONIVA08G23200, ONIVA08G23210, ONIVA08G23250, ONIVA08G23260, ONIVA08G23320, ONIVA08G23360, ONIVA08G23390, ONIVA08G23420, ONIVA08G23430, ONIVA08G23440, ONIVA08G23450, ONIVA08G23460, ONIVA08G23490, ONIVA08G23510, ONIVA08G23520, ONIVA08G23550, ONIVA08G23620, ONIVA08G23640, ONIVA08G23650, ONIVA08G23690, ONIVA08G23700, ONIVA08G23720,
ONIVA08G23730, ONIVA08G23740, ONIVA08G23750, ONIVA08G23760, ONIVA08G23790, ONIVA08G23800, ONIVA08G23820, ONIVA08G23840, ONIVA08G23860, ONIVA08G23920, ONIVA08G23940, ONIVA08G23960, ONIVA08G24020, ONIVA08G24040, ONIVA08G24060, ONIVA08G24070, ONIVA08G24080, ONIVA08G24090, ONIVA08G24150, ONIVA08G24170, ONIVA08G24180, ONIVA08G24220, ONIVA08G24230, ONIVA08G24240, ONIVA08G24250,
ONIVA08G24280, ONIVA08G24320, ONIVA08G24340, ONIVA08G24380, ONIVA08G24390, ONIVA08G24420, ONIVA08G24430, ONIVA08G24450, ONIVA08G24460, ONIVA08G24490, ONIVA08G24540, ONIVA08G24550, ONIVA08G24580, ONIVA08G24600, ONIVA08G24610, ONIVA08G24630, ONIVA08G24650, ONIVA08G24680, ONIVA08G24720, ONIVA08G24730, ONIVA08G24740, ONIVA08G24770, ONIVA08G24810, ONIVA08G24820, ONIVA08G24830,
ONIVA08G24870, ONIVA08G24930, ONIVA08G24960, ONIVA08G24970, ONIVA08G24980, ONIVA08G25010, ONIVA08G25030, ONIVA08G25090, ONIVA08G25100, ONIVA08G25150, ONIVA08G25180, ONIVA08G25190, ONIVA08G25210, ONIVA08G25220, ONIVA08G25230, ONIVA08G25270, ONIVA08G25310, ONIVA08G25360, ONIVA08G25380, ONIVA08G25410, ONIVA08G25440, ONIVA08G25480, ONIVA08G25490, ONIVA08G25510, ONIVA08G25520,
ONIVA08G25560, ONIVA08G25580, ONIVA08G25620, ONIVA08G25650, ONIVA08G25660, ONIVA08G25710, ONIVA08G25720, ONIVA08G25730, ONIVA08G25740, ONIVA08G25790, ONIVA08G25810, ONIVA08G25870, ONIVA08G25880, ONIVA08G25890, ONIVA08G25900, ONIVA08G25910, ONIVA08G25920, ONIVA08G25930, ONIVA08G25940, ONIVA08G25950, ONIVA08G25980, ONIVA08G26030, ONIVA08G26160, ONIVA08G26170, ONIVA08G26180,
ONIVA08G26200, ONIVA08G26210, ONIVA08G26230, ONIVA08G26250, ONIVA08G26310, ONIVA08G26340, ONIVA08G26380, ONIVA08G26390, ONIVA08G26400, ONIVA08G26410, ONIVA08G26420, ONIVA08G26430, ONIVA08G26440, ONIVA08G26450, ONIVA08G26510, ONIVA08G26520, ONIVA08G26540, ONIVA08G26550, ONIVA08G26560, ONIVA08G26580, ONIVA08G26630, ONIVA08G26650, ONIVA08G26690, ONIVA08G26700, ONIVA08G26720,
ONIVA08G26740, ONIVA08G26780, ONIVA08G26810, ONIVA08G26820, ONIVA08G26830, ONIVA08G26870, ONIVA08G26880, ONIVA08G26890, ONIVA08G26910, ONIVA08G26960, ONIVA09G00050, ONIVA09G00070, ONIVA09G00080, ONIVA09G00090, ONIVA09G00110, ONIVA09G00120, ONIVA09G00160, ONIVA09G00170, ONIVA09G00220, ONIVA09G00240, ONIVA09G00280, ONIVA09G00290, ONIVA09G00300, ONIVA09G00310, ONIVA09G00340,
ONIVA09G00360, ONIVA09G00370, ONIVA09G00380, ONIVA09G00460, ONIVA09G00500, ONIVA09G00510, ONIVA09G00520, ONIVA09G00540, ONIVA09G00550, ONIVA09G00560, ONIVA09G00570, ONIVA09G00640, ONIVA09G00650, ONIVA09G00700, ONIVA09G00720, ONIVA09G00740, ONIVA09G00760, ONIVA09G00770, ONIVA09G00790, ONIVA09G00800, ONIVA09G00850, ONIVA09G00940, ONIVA09G00960, ONIVA09G00970, ONIVA09G00980,
ONIVA09G01020, ONIVA09G01060, ONIVA09G01120, ONIVA09G01170, ONIVA09G01180, ONIVA09G01220, ONIVA09G01230, ONIVA09G01260, ONIVA09G01280, ONIVA09G01290, ONIVA09G01300, ONIVA09G01310, ONIVA09G01340, ONIVA09G01350, ONIVA09G01420, ONIVA09G01440, ONIVA09G01490, ONIVA09G01510, ONIVA09G01520, ONIVA09G01530, ONIVA09G01610, ONIVA09G01650, ONIVA09G01670, ONIVA09G01740, ONIVA09G01750,
ONIVA09G01760, ONIVA09G01780, ONIVA09G01880, ONIVA09G01900, ONIVA09G01980, ONIVA09G02000, ONIVA09G02030, ONIVA09G02050, ONIVA09G02120, ONIVA09G02130, ONIVA09G02170, ONIVA09G02190, ONIVA09G02210, ONIVA09G02220, ONIVA09G02250, ONIVA09G02280, ONIVA09G02360, ONIVA09G02370, ONIVA09G02390, ONIVA09G02450, ONIVA09G02530, ONIVA09G02580, ONIVA09G02600, ONIVA09G02620, ONIVA09G02710,
ONIVA09G02790, ONIVA09G02820, ONIVA09G02870, ONIVA09G02910, ONIVA09G02940, ONIVA09G02950, ONIVA09G02960, ONIVA09G03020, ONIVA09G03080, ONIVA09G03110, ONIVA09G03130, ONIVA09G03140, ONIVA09G03160, ONIVA09G03240, ONIVA09G03260, ONIVA09G03310, ONIVA09G03450, ONIVA09G03490, ONIVA09G03500, ONIVA09G03510, ONIVA09G03530, ONIVA09G03590, ONIVA09G03620, ONIVA09G03630, ONIVA09G03650,
ONIVA09G03670, ONIVA09G03710, ONIVA09G03820, ONIVA09G03830, ONIVA09G03870, ONIVA09G03930, ONIVA09G03940, ONIVA09G03960, ONIVA09G03980, ONIVA09G03990, ONIVA09G04030, ONIVA09G04070, ONIVA09G04090, ONIVA09G04130, ONIVA09G04140, ONIVA09G04160, ONIVA09G04170, ONIVA09G04200, ONIVA09G04210, ONIVA09G04250, ONIVA09G04310, ONIVA09G04350, ONIVA09G04430, ONIVA09G04500, ONIVA09G04530,
ONIVA09G04540, ONIVA09G04550, ONIVA09G04560, ONIVA09G04580, ONIVA09G04610, ONIVA09G04630, ONIVA09G04680, ONIVA09G04690, ONIVA09G04700, ONIVA09G04710, ONIVA09G04790, ONIVA09G04810, ONIVA09G04820, ONIVA09G04830, ONIVA09G04930, ONIVA09G04940, ONIVA09G04970, ONIVA09G04980, ONIVA09G05010, ONIVA09G05080, ONIVA09G05130, ONIVA09G05160, ONIVA09G05170, ONIVA09G05180, ONIVA09G05190,
ONIVA09G05280, ONIVA09G05290, ONIVA09G05320, ONIVA09G05360, ONIVA09G05370, ONIVA09G05390, ONIVA09G05400, ONIVA09G05510, ONIVA09G05560, ONIVA09G05570, ONIVA09G05580, ONIVA09G05600, ONIVA09G05620, ONIVA09G05630, ONIVA09G05670, ONIVA09G05770, ONIVA09G05780, ONIVA09G05820, ONIVA09G05830, ONIVA09G05850, ONIVA09G05860, ONIVA09G05880, ONIVA09G05890, ONIVA09G05930, ONIVA09G05950,
ONIVA09G05970, ONIVA09G06070, ONIVA09G06080, ONIVA09G06140, ONIVA09G06150, ONIVA09G06210, ONIVA09G06250, ONIVA09G06260, ONIVA09G06330, ONIVA09G06360, ONIVA09G06380, ONIVA09G06390, ONIVA09G06430, ONIVA09G06460, ONIVA09G06470, ONIVA09G06480, ONIVA09G06500, ONIVA09G06520, ONIVA09G06600, ONIVA09G06660, ONIVA09G06670, ONIVA09G06700, ONIVA09G06750, ONIVA09G06780, ONIVA09G06870,
ONIVA09G06930, ONIVA09G06950, ONIVA09G06980, ONIVA09G07010, ONIVA09G07030, ONIVA09G07040, ONIVA09G07050, ONIVA09G07070, ONIVA09G07080, ONIVA09G07090, ONIVA09G07100, ONIVA09G07110, ONIVA09G07130, ONIVA09G07150, ONIVA09G07160, ONIVA09G07170, ONIVA09G07180, ONIVA09G07190, ONIVA09G07210, ONIVA09G07220, ONIVA09G07240, ONIVA09G07250, ONIVA09G07260, ONIVA09G07270, ONIVA09G07290,
ONIVA09G07340, ONIVA09G07370, ONIVA09G07380, ONIVA09G07390, ONIVA09G07410, ONIVA09G07420, ONIVA09G07430, ONIVA09G07440, ONIVA09G07450, ONIVA09G07470, ONIVA09G07480, ONIVA09G07500, ONIVA09G07530, ONIVA09G07540, ONIVA09G07550, ONIVA09G07580, ONIVA09G07640, ONIVA09G07670, ONIVA09G07780, ONIVA09G07800, ONIVA09G07820, ONIVA09G07890, ONIVA09G07900, ONIVA09G07910, ONIVA09G07950,
ONIVA09G07970, ONIVA09G08010, ONIVA09G08030, ONIVA09G08060, ONIVA09G08070, ONIVA09G08080, ONIVA09G08110, ONIVA09G08130, ONIVA09G08140, ONIVA09G08180, ONIVA09G08190, ONIVA09G08200, ONIVA09G08220, ONIVA09G08230, ONIVA09G08280, ONIVA09G08300, ONIVA09G08330, ONIVA09G08340, ONIVA09G08350, ONIVA09G08360, ONIVA09G08370, ONIVA09G08380, ONIVA09G08430, ONIVA09G08450, ONIVA09G08520,
ONIVA09G08540, ONIVA09G08570, ONIVA09G08630, ONIVA09G08640, ONIVA09G08710, ONIVA09G08720, ONIVA09G08760, ONIVA09G08790, ONIVA09G08860, ONIVA09G08920, ONIVA09G08930, ONIVA09G08970, ONIVA09G08990, ONIVA09G09010, ONIVA09G09020, ONIVA09G09050, ONIVA09G09060, ONIVA09G09070, ONIVA09G09120, ONIVA09G09220, ONIVA09G09270, ONIVA09G09280, ONIVA09G09320, ONIVA09G09330, ONIVA09G09340,
ONIVA09G09360, ONIVA09G09450, ONIVA09G09470, ONIVA09G09480, ONIVA09G09490, ONIVA09G09500, ONIVA09G09510, ONIVA09G09540, ONIVA09G09550, ONIVA09G09560, ONIVA09G09570, ONIVA09G09580, ONIVA09G09590, ONIVA09G09600, ONIVA09G09610, ONIVA09G09620, ONIVA09G09640, ONIVA09G09690, ONIVA09G09710, ONIVA09G09720, ONIVA09G09730, ONIVA09G09750, ONIVA09G09760, ONIVA09G09830, ONIVA09G09850,
ONIVA09G09870, ONIVA09G09880, ONIVA09G09920, ONIVA09G09930, ONIVA09G09940, ONIVA09G09960, ONIVA09G10010, ONIVA09G10020, ONIVA09G10040, ONIVA09G10060, ONIVA09G10080, ONIVA09G10090, ONIVA09G10100, ONIVA09G10110, ONIVA09G10120, ONIVA09G10130, ONIVA09G10140, ONIVA09G10180, ONIVA09G10190, ONIVA09G10210, ONIVA09G10220, ONIVA09G10230, ONIVA09G10240, ONIVA09G10290, ONIVA09G10300,
ONIVA09G10410, ONIVA09G10420, ONIVA09G10450, ONIVA09G10520, ONIVA09G10580, ONIVA09G10590, ONIVA09G10710, ONIVA09G10720, ONIVA09G10740, ONIVA09G10780, ONIVA09G10820, ONIVA09G10890, ONIVA09G10910, ONIVA09G10930, ONIVA09G10950, ONIVA09G10960, ONIVA09G10970, ONIVA09G10990, ONIVA09G11040, ONIVA09G11060, ONIVA09G11110, ONIVA09G11120, ONIVA09G11160, ONIVA09G11190, ONIVA09G11200,
ONIVA09G11220, ONIVA09G11240, ONIVA09G11260, ONIVA09G11270, ONIVA09G11290, ONIVA09G11300, ONIVA09G11310, ONIVA09G11370, ONIVA09G11400, ONIVA09G11410, ONIVA09G11480, ONIVA09G11520, ONIVA09G11560, ONIVA09G11580, ONIVA09G11590, ONIVA09G11630, ONIVA09G11640, ONIVA09G11670, ONIVA09G11680, ONIVA09G11700, ONIVA09G11710, ONIVA09G11730, ONIVA09G11740, ONIVA09G11830, ONIVA09G11840,
ONIVA09G11870, ONIVA09G11890, ONIVA09G11910, ONIVA09G11920, ONIVA09G11930, ONIVA09G11950, ONIVA09G11960, ONIVA09G11980, ONIVA09G11990, ONIVA09G12010, ONIVA09G12020, ONIVA09G12040, ONIVA09G12050, ONIVA09G12060, ONIVA09G12100, ONIVA09G12110, ONIVA09G12130, ONIVA09G12190, ONIVA09G12210, ONIVA09G12230, ONIVA09G12260, ONIVA09G12270, ONIVA09G12300, ONIVA09G12330, ONIVA09G12340,
ONIVA09G12360, ONIVA09G12370, ONIVA09G12380, ONIVA09G12390, ONIVA09G12480, ONIVA09G12490, ONIVA09G12510, ONIVA09G12520, ONIVA09G12550, ONIVA09G12560, ONIVA09G12610, ONIVA09G12630, ONIVA09G12640, ONIVA09G12680, ONIVA09G12700, ONIVA09G12710, ONIVA09G12730, ONIVA09G12760, ONIVA09G12770, ONIVA09G12790, ONIVA09G12820, ONIVA09G12830, ONIVA09G12840, ONIVA09G12890, ONIVA09G12910,
ONIVA09G12920, ONIVA09G13020, ONIVA09G13040, ONIVA09G13060, ONIVA09G13100, ONIVA09G13110, ONIVA09G13120, ONIVA09G13140, ONIVA09G13190, ONIVA09G13240, ONIVA09G13260, ONIVA09G13280, ONIVA09G13300, ONIVA09G13320, ONIVA09G13330, ONIVA09G13360, ONIVA09G13370, ONIVA09G13420, ONIVA09G13450, ONIVA09G13480, ONIVA09G13520, ONIVA09G13570, ONIVA09G13580, ONIVA09G13590, ONIVA09G13620,
ONIVA09G13660, ONIVA09G13670, ONIVA09G13680, ONIVA09G13710, ONIVA09G13720, ONIVA09G13730, ONIVA09G13740, ONIVA09G13810, ONIVA09G13830, ONIVA09G13870, ONIVA09G13880, ONIVA09G13900, ONIVA09G13940, ONIVA09G13950, ONIVA09G13960, ONIVA09G13970, ONIVA09G14070, ONIVA09G14080, ONIVA09G14110, ONIVA09G14210, ONIVA09G14220, ONIVA09G14250, ONIVA09G14260, ONIVA09G14300, ONIVA09G14310,
ONIVA09G14320, ONIVA09G14360, ONIVA09G14380, ONIVA09G14390, ONIVA09G14400, ONIVA09G14420, ONIVA09G14430, ONIVA09G14460, ONIVA09G14470, ONIVA09G14480, ONIVA09G14520, ONIVA09G14550, ONIVA09G14570, ONIVA09G14580, ONIVA09G14590, ONIVA09G14610, ONIVA09G14630, ONIVA09G14670, ONIVA09G14680, ONIVA09G14690, ONIVA09G14710, ONIVA09G14750, ONIVA09G14790, ONIVA09G14850, ONIVA09G14870,
ONIVA09G14880, ONIVA09G14890, ONIVA09G14900, ONIVA09G14920, ONIVA09G15010, ONIVA09G15020, ONIVA09G15030, ONIVA09G15040, ONIVA09G15060, ONIVA09G15100, ONIVA09G15130, ONIVA09G15140, ONIVA09G15150, ONIVA09G15180, ONIVA09G15230, ONIVA09G15240, ONIVA09G15260, ONIVA09G15280, ONIVA09G15350, ONIVA09G15390, ONIVA09G15400, ONIVA09G15410, ONIVA09G15420, ONIVA09G15430, ONIVA09G15440,
ONIVA09G15450, ONIVA09G15460, ONIVA09G15470, ONIVA09G15480, ONIVA09G15500, ONIVA09G15520, ONIVA09G15530, ONIVA09G15550, ONIVA09G15560, ONIVA09G15580, ONIVA09G15600, ONIVA09G15610, ONIVA09G15620, ONIVA09G15630, ONIVA09G15660, ONIVA09G15680, ONIVA09G15690, ONIVA09G15700, ONIVA09G15710, ONIVA09G15720, ONIVA09G15730, ONIVA09G15740, ONIVA09G15790, ONIVA09G15830, ONIVA09G15840,
ONIVA09G15870, ONIVA09G15880, ONIVA09G15890, ONIVA09G15900, ONIVA09G15910, ONIVA09G15920, ONIVA09G15950, ONIVA09G16050, ONIVA09G16070, ONIVA09G16110, ONIVA09G16190, ONIVA09G16200, ONIVA09G16210, ONIVA09G16250, ONIVA09G16260, ONIVA09G16270, ONIVA09G16330, ONIVA09G16390, ONIVA09G16420, ONIVA09G16430, ONIVA09G16440, ONIVA09G16470, ONIVA09G16490, ONIVA09G16510, ONIVA09G16520,
ONIVA09G16530, ONIVA09G16540, ONIVA09G16560, ONIVA09G16570, ONIVA09G16580, ONIVA09G16590, ONIVA09G16600, ONIVA09G16620, ONIVA09G16630, ONIVA09G16640, ONIVA09G16660, ONIVA09G16680, ONIVA09G16700, ONIVA09G16710, ONIVA09G16720, ONIVA09G16750, ONIVA09G16760, ONIVA09G16770, ONIVA09G16780, ONIVA09G16790, ONIVA09G16800, ONIVA09G16810, ONIVA09G16850, ONIVA09G16930, ONIVA09G16990,
ONIVA09G17000, ONIVA09G17050, ONIVA09G17060, ONIVA09G17070, ONIVA09G17090, ONIVA09G17120, ONIVA09G17140, ONIVA09G17200, ONIVA09G17210, ONIVA09G17220, ONIVA09G17270, ONIVA09G17300, ONIVA09G17310, ONIVA09G17370, ONIVA09G17380, ONIVA09G17400, ONIVA09G17410, ONIVA09G17430, ONIVA09G17440, ONIVA09G17450, ONIVA09G17460, ONIVA09G17490, ONIVA09G17500, ONIVA09G17530, ONIVA09G17540,
ONIVA09G17550, ONIVA09G17570, ONIVA09G17600, ONIVA09G17610, ONIVA09G17620, ONIVA09G17710, ONIVA09G17720, ONIVA09G17770, ONIVA09G17790, ONIVA09G17800, ONIVA09G17820, ONIVA09G17830, ONIVA09G17850, ONIVA09G17870, ONIVA09G17910, ONIVA09G17940, ONIVA09G17980, ONIVA09G17990, ONIVA09G18000, ONIVA09G18010, ONIVA09G18020, ONIVA09G18030, ONIVA09G18080, ONIVA09G18090, ONIVA09G18100,
ONIVA09G18120, ONIVA09G18130, ONIVA09G18150, ONIVA09G18160, ONIVA09G18170, ONIVA09G18190, ONIVA09G18220, ONIVA09G18230, ONIVA09G18240, ONIVA09G18250, ONIVA09G18260, ONIVA09G18270, ONIVA09G18290, ONIVA09G18300, ONIVA09G18330, ONIVA09G18340, ONIVA09G18350, ONIVA09G18360, ONIVA09G18390, ONIVA09G18400, ONIVA09G18410, ONIVA09G18430, ONIVA09G18440, ONIVA09G18470, ONIVA09G18480,
ONIVA09G18500, ONIVA09G18510, ONIVA09G18530, ONIVA09G18600, ONIVA09G18610, ONIVA09G18670, ONIVA09G18690, ONIVA09G18700, ONIVA09G18710, ONIVA09G18720, ONIVA09G18730, ONIVA09G18750, ONIVA09G18760, ONIVA09G18770, ONIVA09G18780, ONIVA09G18810, ONIVA09G18840, ONIVA09G18880, ONIVA09G18900, ONIVA09G18910, ONIVA09G18940, ONIVA09G18950, ONIVA09G18960, ONIVA09G18990, ONIVA09G19010,
ONIVA09G19030, ONIVA09G19040, ONIVA09G19050, ONIVA09G19060, ONIVA09G19080, ONIVA09G19100, ONIVA09G19110, ONIVA09G19120, ONIVA09G19140, ONIVA09G19150, ONIVA09G19170, ONIVA09G19190, ONIVA09G19200, ONIVA09G19220, ONIVA09G19240, ONIVA09G19250, ONIVA09G19280, ONIVA09G19300, ONIVA09G19330, ONIVA09G19340, ONIVA09G19350, ONIVA09G19360, ONIVA09G19440, ONIVA09G19480, ONIVA09G19490,
ONIVA09G19510, ONIVA09G19520, ONIVA09G19530, ONIVA09G19540, ONIVA09G19560, ONIVA09G19600, ONIVA09G19670, ONIVA09G19710, ONIVA09G19750, ONIVA09G19820, ONIVA09G19870, ONIVA09G19880, ONIVA09G19900, ONIVA09G19910, ONIVA09G19920, ONIVA09G19970, ONIVA09G20070, ONIVA09G20140, ONIVA09G20160, ONIVA09G20170, ONIVA09G20190, ONIVA09G20240, ONIVA09G20260, ONIVA09G20280, ONIVA09G20300,
ONIVA09G20310, ONIVA09G20330, ONIVA09G20340, ONIVA09G20370, ONIVA09G20380, ONIVA09G20420, ONIVA09G20430, ONIVA09G20470, ONIVA09G20490, ONIVA09G20500, ONIVA09G20510, ONIVA09G20560, ONIVA09G20570, ONIVA09G20580, ONIVA09G20630, ONIVA09G20680, ONIVA09G20690, ONIVA09G20700, ONIVA09G20760, ONIVA09G20790, ONIVA09G20880, ONIVA09G20910, ONIVA10G00010, ONIVA10G00020, ONIVA10G00040,
ONIVA10G00060, ONIVA10G00070, ONIVA10G00090, ONIVA10G00100, ONIVA10G00120, ONIVA10G00130, ONIVA10G00140, ONIVA10G00170, ONIVA10G00180, ONIVA10G00260, ONIVA10G00270, ONIVA10G00280, ONIVA10G00290, ONIVA10G00310, ONIVA10G00330, ONIVA10G00360, ONIVA10G00370, ONIVA10G00380, ONIVA10G00390, ONIVA10G00420, ONIVA10G00450, ONIVA10G00470, ONIVA10G00530, ONIVA10G00580, ONIVA10G00600,
ONIVA10G00610, ONIVA10G00620, ONIVA10G00640, ONIVA10G00670, ONIVA10G00710, ONIVA10G00720, ONIVA10G00820, ONIVA10G00840, ONIVA10G00850, ONIVA10G00900, ONIVA10G00940, ONIVA10G00960, ONIVA10G00980, ONIVA10G00990, ONIVA10G01070, ONIVA10G01120, ONIVA10G01150, ONIVA10G01170, ONIVA10G01210, ONIVA10G01230, ONIVA10G01250, ONIVA10G01260, ONIVA10G01270, ONIVA10G01280, ONIVA10G01290,
ONIVA10G01300, ONIVA10G01310, ONIVA10G01340, ONIVA10G01380, ONIVA10G01440, ONIVA10G01450, ONIVA10G01460, ONIVA10G01480, ONIVA10G01490, ONIVA10G01500, ONIVA10G01520, ONIVA10G01540, ONIVA10G01630, ONIVA10G01650, ONIVA10G01680, ONIVA10G01700, ONIVA10G01800, ONIVA10G01850, ONIVA10G01910, ONIVA10G01920, ONIVA10G01950, ONIVA10G01960, ONIVA10G01990, ONIVA10G02130, ONIVA10G02180,
ONIVA10G02190, ONIVA10G02200, ONIVA10G02210, ONIVA10G02230, ONIVA10G02240, ONIVA10G02250, ONIVA10G02260, ONIVA10G02280, ONIVA10G02300, ONIVA10G02330, ONIVA10G02370, ONIVA10G02380, ONIVA10G02390, ONIVA10G02420, ONIVA10G02440, ONIVA10G02450, ONIVA10G02470, ONIVA10G02510, ONIVA10G02550, ONIVA10G02570, ONIVA10G02600, ONIVA10G02610, ONIVA10G02630, ONIVA10G02650, ONIVA10G02670,
ONIVA10G02680, ONIVA10G02700, ONIVA10G02710, ONIVA10G02750, ONIVA10G02770, ONIVA10G02780, ONIVA10G02820, ONIVA10G02830, ONIVA10G02850, ONIVA10G02860, ONIVA10G02870, ONIVA10G02880, ONIVA10G02900, ONIVA10G02910, ONIVA10G02930, ONIVA10G02960, ONIVA10G02970, ONIVA10G02980, ONIVA10G03030, ONIVA10G03040, ONIVA10G03050, ONIVA10G03070, ONIVA10G03120, ONIVA10G03130, ONIVA10G03150,
ONIVA10G03190, ONIVA10G03200, ONIVA10G03210, ONIVA10G03220, ONIVA10G03250, ONIVA10G03290, ONIVA10G03300, ONIVA10G03320, ONIVA10G03360, ONIVA10G03410, ONIVA10G03440, ONIVA10G03500, ONIVA10G03530, ONIVA10G03570, ONIVA10G03590, ONIVA10G03600, ONIVA10G03610, ONIVA10G03620, ONIVA10G03680, ONIVA10G03730, ONIVA10G03750, ONIVA10G03770, ONIVA10G03830, ONIVA10G03850, ONIVA10G03880,
ONIVA10G03900, ONIVA10G03930, ONIVA10G03940, ONIVA10G03950, ONIVA10G03960, ONIVA10G03970, ONIVA10G03980, ONIVA10G03990, ONIVA10G04000, ONIVA10G04070, ONIVA10G04080, ONIVA10G04170, ONIVA10G04190, ONIVA10G04200, ONIVA10G04220, ONIVA10G04260, ONIVA10G04290, ONIVA10G04320, ONIVA10G04380, ONIVA10G04420, ONIVA10G04440, ONIVA10G04460, ONIVA10G04470, ONIVA10G04480, ONIVA10G04490,
ONIVA10G04560, ONIVA10G04610, ONIVA10G04700, ONIVA10G04750, ONIVA10G04780, ONIVA10G04800, ONIVA10G04820, ONIVA10G04850, ONIVA10G04860, ONIVA10G05000, ONIVA10G05060, ONIVA10G05080, ONIVA10G05100, ONIVA10G05120, ONIVA10G05180, ONIVA10G05260, ONIVA10G05270, ONIVA10G05280, ONIVA10G05300, ONIVA10G05320, ONIVA10G05330, ONIVA10G05400, ONIVA10G05410, ONIVA10G05420, ONIVA10G05430,
ONIVA10G05490, ONIVA10G05550, ONIVA10G05580, ONIVA10G05710, ONIVA10G05810, ONIVA10G05830, ONIVA10G05860, ONIVA10G05970, ONIVA10G05980, ONIVA10G06000, ONIVA10G06010, ONIVA10G06040, ONIVA10G06060, ONIVA10G06070, ONIVA10G06080, ONIVA10G06090, ONIVA10G06110, ONIVA10G06130, ONIVA10G06140, ONIVA10G06150, ONIVA10G06210, ONIVA10G06220, ONIVA10G06240, ONIVA10G06260, ONIVA10G06270,
ONIVA10G06370, ONIVA10G06390, ONIVA10G06400, ONIVA10G06410, ONIVA10G06430, ONIVA10G06440, ONIVA10G06470, ONIVA10G06520, ONIVA10G06530, ONIVA10G06540, ONIVA10G06560, ONIVA10G06570, ONIVA10G06580, ONIVA10G06590, ONIVA10G06660, ONIVA10G06700, ONIVA10G06730, ONIVA10G06740, ONIVA10G06780, ONIVA10G06790, ONIVA10G06800, ONIVA10G06810, ONIVA10G06830, ONIVA10G06840, ONIVA10G06860,
ONIVA10G06960, ONIVA10G07010, ONIVA10G07040, ONIVA10G07080, ONIVA10G07090, ONIVA10G07100, ONIVA10G07110, ONIVA10G07120, ONIVA10G07140, ONIVA10G07170, ONIVA10G07240, ONIVA10G07250, ONIVA10G07270, ONIVA10G07280, ONIVA10G07340, ONIVA10G07350, ONIVA10G07360, ONIVA10G07430, ONIVA10G07440, ONIVA10G07460, ONIVA10G07480, ONIVA10G07490, ONIVA10G07520, ONIVA10G07530, ONIVA10G07540,
ONIVA10G07660, ONIVA10G07670, ONIVA10G07700, ONIVA10G07710, ONIVA10G07750, ONIVA10G07760, ONIVA10G07770, ONIVA10G07850, ONIVA10G07930, ONIVA10G07980, ONIVA10G07990, ONIVA10G08010, ONIVA10G08030, ONIVA10G08080, ONIVA10G08090, ONIVA10G08110, ONIVA10G08130, ONIVA10G08150, ONIVA10G08160, ONIVA10G08170, ONIVA10G08210, ONIVA10G08270, ONIVA10G08280, ONIVA10G08290, ONIVA10G08300,
ONIVA10G08310, ONIVA10G08320, ONIVA10G08330, ONIVA10G08340, ONIVA10G08360, ONIVA10G08390, ONIVA10G08420, ONIVA10G08430, ONIVA10G08470, ONIVA10G08480, ONIVA10G08500, ONIVA10G08510, ONIVA10G08520, ONIVA10G08550, ONIVA10G08570, ONIVA10G08590, ONIVA10G08610, ONIVA10G08640, ONIVA10G08650, ONIVA10G08710, ONIVA10G08720, ONIVA10G08730, ONIVA10G08750, ONIVA10G08760, ONIVA10G08770,
ONIVA10G08780, ONIVA10G08790, ONIVA10G08820, ONIVA10G08860, ONIVA10G08870, ONIVA10G08880, ONIVA10G08890, ONIVA10G08900, ONIVA10G08920, ONIVA10G08930, ONIVA10G08940, ONIVA10G08950, ONIVA10G08960, ONIVA10G09000, ONIVA10G09020, ONIVA10G09030, ONIVA10G09050, ONIVA10G09100, ONIVA10G09110, ONIVA10G09130, ONIVA10G09140, ONIVA10G09180, ONIVA10G09190, ONIVA10G09200, ONIVA10G09240,
ONIVA10G09250, ONIVA10G09260, ONIVA10G09280, ONIVA10G09290, ONIVA10G09310, ONIVA10G09370, ONIVA10G09420, ONIVA10G09460, ONIVA10G09500, ONIVA10G09550, ONIVA10G09590, ONIVA10G09620, ONIVA10G09630, ONIVA10G09640, ONIVA10G09650, ONIVA10G09660, ONIVA10G09670, ONIVA10G09680, ONIVA10G09700, ONIVA10G09740, ONIVA10G09750, ONIVA10G09850, ONIVA10G09860, ONIVA10G09890, ONIVA10G09900,
ONIVA10G09910, ONIVA10G09920, ONIVA10G09930, ONIVA10G09940, ONIVA10G10000, ONIVA10G10070, ONIVA10G10100, ONIVA10G10130, ONIVA10G10140, ONIVA10G10150, ONIVA10G10220, ONIVA10G10230, ONIVA10G10240, ONIVA10G10270, ONIVA10G10330, ONIVA10G10350, ONIVA10G10360, ONIVA10G10370, ONIVA10G10420, ONIVA10G10430, ONIVA10G10440, ONIVA10G10460, ONIVA10G10470, ONIVA10G10530, ONIVA10G10590
